# Pantothenate and CoA biosynthesis - Methylomonas montana
KEGG pathway mmot00770
Organism: Methylomonas montana (Prokaryotes > Bacteria > other Gammaproteobacteria > Methylomonas)
Derived from the reference map by orthology, which does not show that the pathway is active here.
Class: Metabolism > Metabolism of cofactors and vitamins

Pantothenate biosynthesis, valine/L-aspartate => pantothenate (module M00119, complete in this genome)
1) L-Valine <=> 3-Methyl-2-oxobutanoic acid. L-Valine + 2-Oxoglutarate <=> 3-Methyl-2-oxobutanoic acid + L-Glutamate (R01214, EC 2.6.1.42). Catalysed by branched-chain amino acid aminotransferase: QZJ86_06165.
2) 3-Methyl-2-oxobutanoic acid => 2-Dehydropantoate. 5,10-Methylenetetrahydrofolate + 3-Methyl-2-oxobutanoic acid + H2O <=> Tetrahydrofolate + 2-Dehydropantoate (R01226, EC 2.1.2.11). Catalysed by 3-methyl-2-oxobutanoate hydroxymethyltransferase: panB (QZJ86_21070).
3) 2-Dehydropantoate <=> (R)-Pantoate. (R)-Pantoate + NADP+ <=> 2-Dehydropantoate + NADPH + H+ (R02472, EC 1.1.1.169). Catalysed by 2-dehydropantoate 2-reductase: QZJ86_20365.
4) New starting compound: L-Aspartate => beta-Alanine. L-Aspartate <=> beta-Alanine + CO2 (R00489, EC 4.1.1.11). Catalysed by aspartate 1-decarboxylase: QZJ86_21080.
5) (R)-Pantoate + beta-Alanine => Pantothenate. ATP + (R)-Pantoate + beta-Alanine <=> AMP + Diphosphate + Pantothenate (R02473, EC 6.3.2.1). Catalysed by pantoate--beta-alanine ligase: panC (QZJ86_21075).

Coenzyme A biosynthesis, pantothenate => CoA (module M00120, complete in this genome)
1) Pantothenate => D-4'-Phosphopantothenate. ATP + Pantothenate <=> ADP + D-4'-Phosphopantothenate (R03018, EC 2.7.1.33). Catalysed by type III pantothenate kinase: QZJ86_13340.
2) D-4'-Phosphopantothenate => (R)-4'-Phosphopantothenoyl-L-cysteine. CTP + D-4'-Phosphopantothenate + L-Cysteine <=> CMP + Diphosphate + (R)-4'-Phosphopantothenoyl-L-cysteine (R04231, EC 6.3.2.5). Catalysed by phosphopantothenoylcysteine decarboxylase / phosphopantothenate---cysteine ligase: coaBC (QZJ86_03440).
3) (R)-4'-Phosphopantothenoyl-L-cysteine => Pantetheine 4'-phosphate. (R)-4'-Phosphopantothenoyl-L-cysteine <=> Pantetheine 4'-phosphate + CO2 (R03269, EC 4.1.1.36). Catalysed by phosphopantothenoylcysteine decarboxylase / phosphopantothenate---cysteine ligase: coaBC.
4) Pantetheine 4'-phosphate <=> Dephospho-CoA. ATP + Pantetheine 4'-phosphate <=> Diphosphate + Dephospho-CoA (R03035, EC 2.7.7.3). Catalysed by pantetheine-phosphate adenylyltransferase: coaD (QZJ86_19340).
5) Dephospho-CoA => CoA. ATP + Dephospho-CoA <=> ADP + CoA (R00130, EC 2.7.1.24). Catalysed by dephospho-CoA kinase: coaE (QZJ86_02215).

Further reactions
- Pantetheine 4'-phosphate <=> Dephospho-CoA. Dephospho-CoA + H2O <=> Pantetheine 4'-phosphate + AMP (R03036, EC 3.6.1.9). Catalysed by nucleoside triphosphate diphosphatase: mazG (QZJ86_18280).
- CoA + Apo-[acyl-carrier protein] => Acyl-carrier protein + Adenosine 3',5'-bisphosphate. CoA + Apo-[acyl-carrier protein] <=> Adenosine 3',5'-bisphosphate + Acyl-carrier protein (R01625, EC 2.7.8.-). Catalysed by 4'-phosphopantetheinyl transferase: QZJ86_05435.
- Pyruvate => (S)-2-Acetolactate. (S)-2-Acetolactate + CO2 <=> 2 Pyruvate (R00226, EC 2.2.1.6). Catalysed by acetolactate synthase I/II/III large subunit: QZJ86_05420; acetolactate synthase I/III small subunit: ilvN (QZJ86_05415).
- (S)-2-Acetolactate => (R)-2,3-Dihydroxy-3-methylbutanoate. (R)-2,3-Dihydroxy-3-methylbutanoate + NADP+ <=> (S)-2-Acetolactate + NADPH + H+ (R04439, EC 1.1.1.86). Catalysed by ketol-acid reductoisomerase: ilvC (QZJ86_05410).
- (R)-2,3-Dihydroxy-3-methylbutanoate => 3-Methyl-2-oxobutanoic acid. (R)-2,3-Dihydroxy-3-methylbutanoate <=> 3-Methyl-2-oxobutanoic acid + H2O (R04441, EC 4.2.1.9). Catalysed by dihydroxy-acid dehydratase: ilvD (QZJ86_09185).
- Pantetheine => Pantetheine 4'-phosphate. ATP + Pantetheine <=> ADP + Pantetheine 4'-phosphate (R02971, EC 2.7.1.33). Catalysed by type III pantothenate kinase: QZJ86_13340.
- N-((R)-Pantothenoyl)-L-cysteine => (R)-4'-Phosphopantothenoyl-L-cysteine. ATP + N-((R)-Pantothenoyl)-L-cysteine <=> ADP + (R)-4'-Phosphopantothenoyl-L-cysteine (R04391, EC 2.7.1.33). Catalysed by type III pantothenate kinase: QZJ86_13340.

Modules complete in this genome
- Valine/isoleucine biosynthesis, pyruvate => valine / 2-oxobutanoate => isoleucine (M00019)
- Pantothenate biosynthesis, valine/L-aspartate => pantothenate (M00119)
- Coenzyme A biosynthesis, pantothenate => CoA (M00120)
